# Protein biosynthesis > ribosome biogenesis > small ribosomal subunit (SSU)

Organism: Arabidopsis thaliana
Source: MapMan bin assignment (PLAZA 5.0)

Protein biosynthesis > ribosome biogenesis > small ribosomal subunit (SSU) > SSU proteome (101):
AT2G32060, AT5G09510, AT5G07090, AT5G09490, AT1G23410, AT2G45710, AT5G18380, AT1G33850, AT3G47370, AT5G59240, AT2G31610, AT1G15930, AT4G25740, AT5G43640, RS27A, AT3G60770, AT4G39200, AT5G04800, AT5G63070, AT2G39590, RPS15AD, RPS5B, AT5G56670, AT3G09680, rps15ab,
EMB3010, AT3G10090, AT5G16130, AT5G61170, AT4G34555, AT1G34030, AT3G53890, AT3G57490, RPS11-BETA, AT5G62300, RACK1C_AT, AT3G04920, AT2G21580, AT5G03850, AT5G39850, AT2G19750, rps15ae, RPS13A, AT3G52580, AT2G41840, AT1G58983, AT5G09500, AT3G61111, RPS5A, AT5G02960,
RPS6, AT5G20290, AT3G04840, AT3G45030, AT5G15200, AT4G33865, AT4G29390, AT1G48830, EMB1080, RPS15A, XW6, AT4G30800, RPS10B, RPS18C, RPSAb, AT2G05220, AT2G09990, AT1G58684, AT5G59850, AT1G59359, AT2G40590, AT3G56340, AT3G02560, AT5G27700, UBQ6,
AT4G34670, AT2G17360, PFL, RPS15, AT3G44010, AT5G28060, ATARCA, AT3G04230, AT2G36160, AT3G53870, P40, AT3G02080, RPS28, UBQ5, AT5G52650, AT2G04390, AT5G47930, AT3G11510, AT3G10610, AT5G58420, AT2G16360, AT5G15520, AT5G35530, RACK1B_AT, AT2G40510,
AT3G43980

Protein biosynthesis > ribosome biogenesis > small ribosomal subunit (SSU) > SSU processome (31):
- AAK6 (P-loop containing nucleoside triphosphate hydrolases superfamily protein)
- AT1G27470 (transducin family protein / WD-40 repeat family protein)
- AT1G31660 (bystin-like protein)
- AT1G63810 (nucleolar protein)
- AT1G69070 (nucleolar-like protein)
- AT3G06530 (ARM repeat superfamily protein)
- AT3G10530 (Transducin/WD40 repeat-like superfamily protein)
- AT3G11964 (RIBOSOMAL RNA PROCESSING 5)
- AT3G13230 (RNA-binding KH domain-containing protein)
- AT3G21540 (transducin family protein / WD-40 repeat family protein)
- AT3G49990 (Low temperature viability protein)
- AT3G51270 (protein serine/threonine kinase)
- AT4G02400 (U3 ribonucleoprotein (Utp) family protein)
- AT4G04940 (transducin family protein / WD-40 repeat family protein)
- AT4G28200 (U3 small nucleolar RNA-associated-like protein)
- AT4G28450 (WD repeat and SOF domain-containing protein 1)
- AT5G08600 (U3 ribonucleoprotein (Utp) family protein)
- AT5G14050 (Transducin/WD40 repeat-like superfamily protein)
- AT5G15750 (Alpha-L RNA-binding motif/Ribosomal protein S4 family protein)
- AT5G38720 (ribosomal RNA-processing 7 protein)
- AT5G66540 (U3 small nucleolar ribonucleoprotein)
- EDA14 (embryo sac development arrest 14)
- EMB2271 (Transducin/WD40 repeat-like superfamily protein)
- EMB2762 (CCAAT-binding factor)
- IMP4 (Ribosomal RNA processing Brix domain protein)
- PCN (Transducin family protein / WD-40 repeat family protein)
- PWP2 (periodic tryptophan protein 2)
- RH36 (RNA helicase 36)
- SWA1 (transducin family protein / WD-40 repeat family protein)
- TOZ (Transducin family protein / WD-40 repeat family protein)
- YAO (Transducin/WD40 repeat-like superfamily protein)

Identifier: 17.1.3
Parent bin: Protein biosynthesis > ribosome biogenesis
Child terms with annotated genes: Protein biosynthesis > ribosome biogenesis > small ribosomal subunit (SSU) > SSU proteome (101); Protein biosynthesis > ribosome biogenesis > small ribosomal subunit (SSU) > SSU processome (31)
